Lelliottia_amnigena_S28_bc28_testmultiplegenomes (TheMEMOLab/SalmonMicrobialGenomeAtlas_SMGA): Methionine and cysteine metabolism
Organism: Lelliottia amnigena
31 reactions and 43 genes.

1. D-cysteine desulfhydrase, EC 4.4.1.15
   D-Cysteine + Water => Hydrogen sulfide + Ammonium + Pyruvate  (cytosol)
   Genes: Lelliottia_amnigena_S28_bc28__testmultiplegenomes.RAST.CDS.4188

2. cysteine synthase, EC 2.5.1.47, 2.5.1.65
   O-Acetyl-L-serine + Hydrogen sulfide => Acetate + L-cysteine + proton  (cytosol)
   Genes: Lelliottia_amnigena_S28_bc28__testmultiplegenomes.RAST.CDS.3680 or (Lelliottia_amnigena_S28_bc28__testmultiplegenomes.RAST.CDS.3687 or Lelliottia_amnigena_S28_bc28__testmultiplegenomes.RAST.CDS.3686)

3. cysteine synthase (Thiosulfate)
   O-Acetyl-L-serine + Reduced thioredoxin + thiosulfate(2-) <=> Acetate + L-cysteine + proton + Sulfite + Oxidized thioredoxin  (cytosol)
   Genes: Lelliottia_amnigena_S28_bc28__testmultiplegenomes.RAST.CDS.3686 or Lelliottia_amnigena_S28_bc28__testmultiplegenomes.RAST.CDS.3687

4. Cysteine Desulfhydrase, EC 4.4.1.1, 4.4.1.28, 4.4.1.8
   L-cysteine + Water => Hydrogen sulfide + Ammonium + Pyruvate  (cytosol)
   Genes: Lelliottia_amnigena_S28_bc28__testmultiplegenomes.RAST.CDS.411

5. O-succinylhomoserine lyase (H2S), irreversible, EC 2.5.1.-, 2.5.1.48
   Hydrogen sulfide + O-Succinyl-L-homoserine => proton + L-homocysteine + Succinate  (cytosol)
   Genes: Lelliottia_amnigena_S28_bc28__testmultiplegenomes.RAST.CDS.2438

6. Cystathionine Beta-Synthase, EC 4.2.1.22
   L-homocysteine + L-serine => L-cystathionine + Water  (cytosol)
   Genes: Lelliottia_amnigena_S28_bc28__testmultiplegenomes.RAST.CDS.410

7. Cystathionine G-Lyase, EC 4.4.1.1
   L-cystathionine + Water => 2-Oxobutanoate + L-cysteine + Ammonium  (cytosol)
   Genes: Lelliottia_amnigena_S28_bc28__testmultiplegenomes.RAST.CDS.411

8. Cysteine Transaminase, EC 2.6.1.1, 2.6.1.3
   2-Oxoglutarate + L-cysteine <=> L-glutamate + 3-mercaptopyruvate  (cytosol)
   Genes: Lelliottia_amnigena_S28_bc28__testmultiplegenomes.RAST.CDS.793 or Lelliottia_amnigena_S28_bc28__testmultiplegenomes.RAST.CDS.1156 or Lelliottia_amnigena_S28_bc28__testmultiplegenomes.RAST.CDS.1305 or Lelliottia_amnigena_S28_bc28__testmultiplegenomes.RAST.CDS.1155 or Lelliottia_amnigena_S28_bc28__testmultiplegenomes.RAST.CDS.1292 or Lelliottia_amnigena_S28_bc28__testmultiplegenomes.RAST.CDS.1721 or Lelliottia_amnigena_S28_bc28__testmultiplegenomes.RAST.CDS.87 or Lelliottia_amnigena_S28_bc28__testmultiplegenomes.RAST.CDS.794

9. 2-keto-4-methylthiobutyrate transamination, EC 2.6.1.5, 2.6.1.57
   2-keto-4-methylthiobutyrate + L-glutamate => 2-Oxoglutarate + L-methionine  (cytosol)
   Genes: Lelliottia_amnigena_S28_bc28__testmultiplegenomes.RAST.CDS.1110

10. Methionine Adenosyltransferase, EC 2.5.1.6
   ATP + Water + L-methionine => S-Adenosyl-L-methionine + hydrogenphosphate + Diphosphate  (cytosol)
   Genes: Lelliottia_amnigena_S28_bc28__testmultiplegenomes.RAST.CDS.3194

11. Methyltransferase
   5 Methyltetrahydropteroyltri L glutamate + S-Adenosyl-L-homocysteine + proton <=> S-Adenosyl-L-methionine + Tetrahydropteroyltri L glutamate  (cytosol)
   Genes: Lelliottia_amnigena_S28_bc28__testmultiplegenomes.RAST.CDS.4619 or Lelliottia_amnigena_S28_bc28__testmultiplegenomes.RAST.CDS.2515 or Lelliottia_amnigena_S28_bc28__testmultiplegenomes.RAST.CDS.2516

12. homocysteine S-methyltransferase, EC 2.1.1, 2.1.1.10
   S-Adenosyl-L-methionine + L-homocysteine => S-Adenosyl-L-homocysteine + proton + L-methionine  (cytosol)
   Genes: Lelliottia_amnigena_S28_bc28__testmultiplegenomes.RAST.CDS.1416

13. S-adenosylhomocysteine nucleosidase reversible, EC 3.2.2.9
   S-Adenosyl-L-homocysteine + Water <=> Adenine + S-Ribosyl-L-homocysteine  (cytosol)
   Genes: Lelliottia_amnigena_S28_bc28__testmultiplegenomes.RAST.CDS.1504

14. S-ribosylhomocysteine cleavage enzyme, EC 4.4.1.21
   S-Ribosyl-L-homocysteine => 4,5-dihydroxy-2,3-pentanedione + L-homocysteine  (cytosol)
   Genes: Lelliottia_amnigena_S28_bc28__testmultiplegenomes.RAST.CDS.3395

15. Homocysteine Methyltransferase, EC 2.1.1.10
   L-homocysteine + S-Methyl-L-methionine => proton + 2 L-methionine  (cytosol)
   Genes: Lelliottia_amnigena_S28_bc28__testmultiplegenomes.RAST.CDS.1416

16. 5-MethyltetrahydrofolateL-homocysteine S-methyltransferase
   5-Methyltetrahydrofolate + L-homocysteine <=> proton + L-methionine + 5,6,7,8-Tetrahydrofolate  (cytosol)
   Genes: Lelliottia_amnigena_S28_bc28__testmultiplegenomes.RAST.CDS.2041 or Lelliottia_amnigena_S28_bc28__testmultiplegenomes.RAST.CDS.2040

17. 5 methyltetrahydropteroyltriglutamate homocysteine S methyltransferase
   5 Methyltetrahydropteroyltri L glutamate + L-homocysteine => L-methionine + Tetrahydropteroyltri L glutamate  (cytosol)
   Genes: Lelliottia_amnigena_S28_bc28__testmultiplegenomes.RAST.CDS.4619 or Lelliottia_amnigena_S28_bc28__testmultiplegenomes.RAST.CDS.2515 or Lelliottia_amnigena_S28_bc28__testmultiplegenomes.RAST.CDS.2516

18. O-Acetyl-L-homoserine succinate-lyase (adding cysteine), EC 2.5.1.48
   O-Acetyl-L-homoserine + L-cysteine => Acetate + L-cystathionine + proton  (cytosol)
   Genes: Lelliottia_amnigena_S28_bc28__testmultiplegenomes.RAST.CDS.2438

19. cystathionine b-lyase, EC 4.4.1.8
   L-cystathionine + Water => L-homocysteine + Ammonium + Pyruvate  (cytosol)
   Genes: Lelliottia_amnigena_S28_bc28__testmultiplegenomes.RAST.CDS.3087

20. O-succinylhomoserine lyase (L-cysteine), EC 2.5.1.48
   L-cysteine + O-Succinyl-L-homoserine => L-cystathionine + proton + Succinate  (cytosol)
   Genes: Lelliottia_amnigena_S28_bc28__testmultiplegenomes.RAST.CDS.2438

21. 2-Hydroxy-3-keto-5-methylthiopentenyl-1-phosphate isomerase
   2-Hydroxy-3-keto-5-methylthiopentenyl-1-phosphate => 2,3-diketo-5-methylthio-1-phosphopentane  (cytosol)
   Genes: Lelliottia_amnigena_S28_bc28__testmultiplegenomes.RAST.CDS.1112

22. Acireductone Synthase (Homo Sapiens)
   2,3-diketo-5-methylthio-1-phosphopentane + Water => 1,2-Dihydroxy-5-(Methylthio)Pent-1-En-3-One + proton + hydrogenphosphate  (cytosol)
   Genes: Lelliottia_amnigena_S28_bc28__testmultiplegenomes.RAST.CDS.1112

23. Acireductone Dixoygenase 1 (Homo Sapiens)
   1,2-Dihydroxy-5-(Methylthio)Pent-1-En-3-One + O2 => 2-keto-4-methylthiobutyrate + Formate + proton  (cytosol)
   Genes: Lelliottia_amnigena_S28_bc28__testmultiplegenomes.RAST.CDS.1113

24. homoserine O-succinyltransferase, EC 2.3.1.46
   L-homoserine + Succinyl-CoA => Coenzyme A + O-Succinyl-L-homoserine  (cytosol)
   Genes: Lelliottia_amnigena_S28_bc28__testmultiplegenomes.RAST.CDS.2047 or Lelliottia_amnigena_S28_bc28__testmultiplegenomes.RAST.CDS.2046

25. O-succinylhomoserine lyase (elimination)
   Water + O-Succinyl-L-homoserine => 2-Oxobutanoate + proton + Ammonium + Succinate  (cytosol)
   Genes: Lelliottia_amnigena_S28_bc28__testmultiplegenomes.RAST.CDS.2438

26. L-methionine-S-oxide reductase, EC 1.8.4.13, 1.8.4.14
   L-Methionine Sulfoxide + Reduced thioredoxin => Water + L-methionine + Oxidized thioredoxin  (cytosol)
   Genes: Lelliottia_amnigena_S28_bc28__testmultiplegenomes.RAST.CDS.2098

27. L-methionine-R-sulfoxide reductase, EC 1.8.4.14
   L-methionine-R-sulfoxide + Reduced thioredoxin => Water + L-methionine + Oxidized thioredoxin  (cytosol)
   Genes: Lelliottia_amnigena_S28_bc28__testmultiplegenomes.RAST.CDS.4304

28. phosphoadenylyl-sulfate reductase (glutaredoxin), EC 1.8.4.8
   glutaredoxin (reduced) + Phosphoadenosine phosphosulfate => glutaredoxin (oxidized) + 2 proton + adenosine 3,5-bismonophosphate(4-) + Sulfite  (cytosol)
   Genes: Lelliottia_amnigena_S28_bc28__testmultiplegenomes.RAST.CDS.2150 or Lelliottia_amnigena_S28_bc28__testmultiplegenomes.RAST.CDS.657 or Lelliottia_amnigena_S28_bc28__testmultiplegenomes.RAST.CDS.884

29. RE3009C
   Phosphoadenosine phosphosulfate + Reduced thioredoxin => 2 proton + adenosine 3,5-bismonophosphate(4-) + Sulfite + Oxidized thioredoxin  (cytosol)
   Genes: Lelliottia_amnigena_S28_bc28__testmultiplegenomes.RAST.CDS.3334 or Lelliottia_amnigena_S28_bc28__testmultiplegenomes.RAST.CDS.2474

30. serine O-acetyltransferase, EC 2.3.1.30
   Acetyl-CoA + L-serine <=> O-Acetyl-L-serine + Coenzyme A  (cytosol)
   Genes: Lelliottia_amnigena_S28_bc28__testmultiplegenomes.RAST.CDS.1142

31. L-Serine Ammonia-Lyase Ec:4.3.1.17
   L-serine => Ammonium + Pyruvate  (cytosol)
   Genes: ((Lelliottia_amnigena_S28_bc28__testmultiplegenomes.RAST.CDS.3305 or Lelliottia_amnigena_S28_bc28__testmultiplegenomes.RAST.CDS.4325) and (Lelliottia_amnigena_S28_bc28__testmultiplegenomes.RAST.CDS.4325 or Lelliottia_amnigena_S28_bc28__testmultiplegenomes.RAST.CDS.3305)) or (Lelliottia_amnigena_S28_bc28__testmultiplegenomes.RAST.CDS.2964 or Lelliottia_amnigena_S28_bc28__testmultiplegenomes.RAST.CDS.2963) or Lelliottia_amnigena_S28_bc28__testmultiplegenomes.RAST.CDS.2465